# Vesicle trafficking > multi-pathway trafficking regulation > target membrane fusion > regulation > regulatory protein (VPS45)

Organism: Manihot esculenta
Source: MapMan bin assignment (MapMan store resource 540)

Genes assigned to this bin (2):
- LOC110609652 (vacuolar protein sorting-associated protein 45 homolog)
- LOC110606579 (vacuolar protein sorting-associated protein 45 homolog)

Identifier: 22.5.3.2.1
Parent bin: Vesicle trafficking > multi-pathway trafficking regulation > target membrane fusion > regulation
